Butanoate metabolism - Rousettus aegyptiacus (Egyptian rousette)
KEGG pathway ray00650
Organism: Rousettus aegyptiacus (Egyptian rousette) (Eukaryotes > Animals > Mammals > Chiroptera)
Projected from a reference pathway through KEGG orthologs, so not all of it need apply to this organism.
Class: Metabolism > Carbohydrate metabolism

GABA (gamma-Aminobutyrate) shunt (module M00027, complete in this genome)
1. L-Glutamate => 4-Aminobutanoate. L-Glutamate <=> 4-Aminobutanoate + CO2 (R00261, EC 4.1.1.15). Catalysed by glutamate decarboxylase: GAD2 (107500115), 107503334, GAD1 (107521061).
2. 4-Aminobutanoate <=> Succinate semialdehyde. 4-Aminobutanoate + 2-Oxoglutarate <=> Succinate semialdehyde + L-Glutamate (R01648, EC 2.6.1.19). Catalysed by 4-aminobutyrate aminotransferase / (S)-3-amino-2-methylpropionate transaminase: ABAT (107515376).
3. Succinate semialdehyde => Succinate. Succinate semialdehyde + NAD+ + H2O <=> Succinate + NADH + H+ (R00713, EC 1.2.1.24). Catalysed by succinate-semialdehyde dehydrogenase: ALDH5A1 (107508881).

Ketone body biosynthesis, acetyl-CoA => acetoacetate/3-hydroxybutyrate/acetone (module M00088, partly present)
1. Acetyl-CoA <=> Acetoacetyl-CoA. 2 Acetyl-CoA <=> CoA + Acetoacetyl-CoA (R00238, EC 2.3.1.9). Catalysed by acetyl-CoA C-acetyltransferase: ACAT2 (107514730), ACAT1 (107518686).
2. Acetoacetyl-CoA + Acetyl-CoA => (S)-3-Hydroxy-3-methylglutaryl-CoA. (S)-3-Hydroxy-3-methylglutaryl-CoA + CoA <=> Acetyl-CoA + H2O + Acetoacetyl-CoA (R01978, EC 2.3.3.10). Catalysed by hydroxymethylglutaryl-CoA synthase: HMGCS1 (107518973).
3. (S)-3-Hydroxy-3-methylglutaryl-CoA => Acetoacetate + Acetyl-CoA. (S)-3-Hydroxy-3-methylglutaryl-CoA <=> Acetyl-CoA + Acetoacetate (R01360, EC 4.1.3.4). Catalysed by hydroxymethylglutaryl-CoA lyase: HMGCL (107501014), HMGCLL1 (107511376).
4. Acetoacetate <=> (R)-3-Hydroxybutanoate. (R)-3-Hydroxybutanoate + NAD+ <=> Acetoacetate + NADH + H+ (R01361, EC 1.1.1.30). Catalysed by 3-hydroxybutyrate dehydrogenase: BDH1 (107505233).
5. From the product of step 3: Acetoacetate => Acetone. Reaction R01366. No gene is listed for this step.

Further reactions
- Acetoacetate <=> Acetoacetyl-CoA. Succinyl-CoA + Acetoacetate <=> Succinate + Acetoacetyl-CoA (R00410, EC 2.8.3.5). Catalysed by 3-oxoacid CoA-transferase: OXCT1 (107505376).
- Acetoacetate => Acetoacetyl-CoA. ATP + Acetoacetate + CoA <=> AMP + Diphosphate + Acetoacetyl-CoA (R01357, EC 6.2.1.16). Catalysed by acetoacetyl-CoA synthetase: AACS (107502544).
- Butanoyl-CoA => Crotonoyl-CoA. Butanoyl-CoA + FAD <=> FADH2 + Crotonoyl-CoA (R01175, EC 1.3.8.1). Catalysed by butyryl-CoA dehydrogenase: ACADS (107501257).
- Butanoic acid => Butanoyl-CoA. ATP + Butanoic acid + CoA <=> AMP + Diphosphate + Butanoyl-CoA (R01176, EC 6.2.1.2). Catalysed by medium-chain acyl-CoA synthetase: 107511417, ACSM3 (107516069), 107516071, 107516072, 107516828, 107516829, 107516830, 107516831, 107516832; medium-chain acyl-CoA ligase / lipoate-activating enzyme: 107516833.
- Crotonoyl-CoA <=> (S)-3-Hydroxybutanoyl-CoA. (S)-3-Hydroxybutanoyl-CoA <=> Crotonoyl-CoA + H2O (R03026, EC 4.2.1.17). Catalysed by enoyl-CoA hydratase: ECHS1 (107517164); enoyl-CoA hydratase / 3-hydroxyacyl-CoA dehydrogenase / 3,2-trans-enoyl-CoA isomerase: EHHADH (107518255); enoyl-CoA hydratase / long-chain 3-hydroxyacyl-CoA dehydrogenase: HADHA (107498535).
- (S)-3-Hydroxybutanoyl-CoA <=> Acetoacetyl-CoA. (S)-3-Hydroxybutanoyl-CoA + NAD+ <=> Acetoacetyl-CoA + NADH + H+ (R01975, EC 1.1.1.35). Catalysed by 3-hydroxyacyl-CoA dehydrogenase: HADH (107511528); enoyl-CoA hydratase / 3-hydroxyacyl-CoA dehydrogenase / 3,2-trans-enoyl-CoA isomerase: EHHADH.
- 2-Oxoglutarate => 2-Hydroxyglutarate. 2-Hydroxyglutarate + FAD <=> 2-Oxoglutarate + FADH2 (R03534, EC 1.1.99.2). Catalysed by 2-hydroxyglutarate dehydrogenase: L2HGDH (107511438).

Modules complete in this genome
- GABA (gamma-Aminobutyrate) shunt (M00027)
